MapMan bin: External stimuli response > pathogen > pattern-triggered immunity (PTI) network > bacterial elicitor response > FLS2-BAK1 flagellin receptor complex
Species: Helianthus annuus
Database: MapMan bin assignment (PLAZA 5.0)
Identifier: 26.9.1.1.1
Parent bin: External stimuli response > pathogen > pattern-triggered immunity (PTI) network > bacterial elicitor response
Child terms with annotated genes: External stimuli response > pathogen > pattern-triggered immunity (PTI) network > bacterial elicitor response > FLS2-BAK1 flagellin receptor complex > flagellin receptor protein kinase component (FLS2) (5); External stimuli response > pathogen > pattern-triggered immunity (PTI) network > bacterial elicitor response > FLS2-BAK1 flagellin receptor complex > co-receptor kinase component (BAK1) (6); External stimuli response > pathogen > pattern-triggered immunity (PTI) network > bacterial elicitor response > FLS2-BAK1 flagellin receptor complex > dynamically associated protein kinase (BIK1) (8)

External stimuli response > pathogen > pattern-triggered immunity (PTI) network > bacterial elicitor response > FLS2-BAK1 flagellin receptor complex > flagellin receptor protein kinase component (FLS2) (5):
- HanXRQChr04g0117751
- HanXRQChr10g0298801
- HanXRQChr10g0298811
- HanXRQChr10g0298851
- HanXRQChr10g0298871

External stimuli response > pathogen > pattern-triggered immunity (PTI) network > bacterial elicitor response > FLS2-BAK1 flagellin receptor complex > co-receptor kinase component (BAK1) (6):
- HanXRQChr03g0067011
- HanXRQChr05g0162121
- HanXRQChr10g0278781
- HanXRQChr11g0320441
- HanXRQChr13g0418331
- HanXRQChr17g0547751

External stimuli response > pathogen > pattern-triggered immunity (PTI) network > bacterial elicitor response > FLS2-BAK1 flagellin receptor complex > dynamically associated protein kinase (BIK1) (8):
HanXRQChr01g0009501 HanXRQChr05g0136071 HanXRQChr08g0208611 HanXRQChr08g0220761 HanXRQChr09g0248251 HanXRQChr12g0369601 HanXRQChr12g0371581 HanXRQChr16g0500701
